Aory_draft (panAsp-GEM): Drain reactions (Cofactors)
Organism: Aspergillus oryzae
6 reactions.

Boundary reactions, cytosol, leaves the system: ATP; NADH; NADPH.

Boundary reactions, mitochondrion, leaves the system: ATP; NADH; NADPH.